Organism: Anaeromicropila herbilytica. Proteins placed by automatic annotation (unreviewed entries).

Sub-pathway: UDP from UMP (UMPK route)
Step 1 of 1: UMP kinase (EC 2.7.4.22). Genes: pyrH (bsdtb5_27810, A0A7R7EMR8)
  UMP + ATP = UDP + ADP [RHEA:24400]

Sub-pathway: CTP from UDP
Step 2 of 2: CTP synthase (glutamine hydrolyzing) (EC 6.3.4.2). Genes: pyrG (bsdtb5_38330, A0A7R7IEB3)
  UTP + L-glutamine + ATP + H2O = CTP + L-glutamate + ADP + phosphate + 2 H(+) [RHEA:26426]
  UTP + NH4(+) + ATP = CTP + ADP + phosphate + 2 H(+) [RHEA:16597]
  L-glutamine + H2O = L-glutamate + NH4(+) [RHEA:15889]

Pathway: CTP biosynthesis via de novo pathway (pyrimidine metabolism) in Anaeromicropila herbilytica.
